Fatty acid degradation - Odoribacter splanchnicus
KEGG pathway osp00071
Organism: Odoribacter splanchnicus (Prokaryotes > Bacteria > Bacteroidota > Odoribacter)
The steps and any description are KEGG's general ones. This genome's genes are matched to them by orthology.
Class: Metabolism > Lipid metabolism

[Reactions]
* Hexanoyl-CoA => trans-Hex-2-enoyl-CoA. Hexanoyl-CoA + FAD <=> trans-Hex-2-enoyl-CoA + FADH2 (R04751, EC 1.3.8.1). Catalysed by butyryl-CoA dehydrogenase: Odosp_2054, Odosp_3179.
* Butanoyl-CoA => Crotonoyl-CoA. Butanoyl-CoA + FAD <=> FADH2 + Crotonoyl-CoA (R01175, EC 1.3.8.1). Catalysed by butyryl-CoA dehydrogenase: Odosp_2054, Odosp_3179.
* Hexadecanoic acid <=> Palmitoyl-CoA. ATP + Hexadecanoic acid + CoA <=> AMP + Palmitoyl-CoA + Diphosphate (R01280, EC 6.2.1.3). Catalysed by long-chain-fatty-acid---CoA ligase: Odosp_0974, Odosp_0991, Odosp_1308, Odosp_1309, Odosp_2911.

[Modules complete in this genome]
* beta-Oxidation, acyl-CoA synthesis (M00086)
